Phospholipid metabolism in Cellulomonas gelida

Class: Lipid metabolism. Proteins placed by automatic annotation (unreviewed entries).

Other members. Genes: CGE01nite_00680 (A0A4Y3KFP6), CGE01nite_25340 (A0A4Y3KN25)
